# Fructose and mannose metabolism - Barrientosiimonas endolithica
KEGG pathway bei00051
Organism: Barrientosiimonas endolithica (Prokaryotes > Bacteria > Actinomycetota > Barrientosiimonas)
The steps and any description are KEGG's general ones. This genome's genes are matched to them by orthology.
Class: Metabolism > Carbohydrate metabolism

GDP-Man biosynthesis, Man => GDP-Man (module M01015, partly present):
1) D-Mannose => D-Mannose 6-phosphate. Reaction R01326. No gene is listed for this step.
2) D-Mannose 6-phosphate <=> D-Mannose 1-phosphate (R01818, EC 5.4.2.8). Catalysed by phosphomannomutase: manB (GCM100_25330), GCM100_26260.
3) D-Mannose 1-phosphate => GDP-mannose. GTP + D-Mannose 1-phosphate <=> Diphosphate + GDP-mannose (R00885, EC 2.7.7.13). Catalysed by mannose-1-phosphate guanylyltransferase: GCM100_18700; mannose-1-phosphate guanylyltransferase: GCM100_26800.

Further reactions:
  D-Fructose => D-Fructose 6-phosphate. ATP + D-Fructose <=> ADP + D-Fructose 6-phosphate (R00760, EC 2.7.1.4). Catalysed by fructokinase: GCM100_06900.
  D-Fructose 6-phosphate => D-Fructose 1,6-bisphosphate. ATP + D-Fructose 6-phosphate <=> ADP + D-Fructose 1,6-bisphosphate (R00756, EC 2.7.1.11). Catalysed by ATP-dependent phosphofructokinase / diphosphate-dependent phosphofructokinase: pfkA (GCM100_34270).
  D-Fructose 1,6-bisphosphate => D-Fructose 6-phosphate. D-Fructose 1,6-bisphosphate + H2O <=> D-Fructose 6-phosphate + Orthophosphate (R00762, EC 3.1.3.11). Catalysed by fructose-1,6-bisphosphatase II: GCM100_06910.
  D-Fructose 6-phosphate <=> D-Fructose 1,6-bisphosphate. Diphosphate + D-Fructose 6-phosphate <=> Orthophosphate + D-Fructose 1,6-bisphosphate (R00764, EC 2.7.1.90). Catalysed by ATP-dependent phosphofructokinase / diphosphate-dependent phosphofructokinase: pfkA.
  D-Fructose 1,6-bisphosphate <=> D-Glyceraldehyde 3-phosphate. D-Fructose 1,6-bisphosphate <=> Glycerone phosphate + D-Glyceraldehyde 3-phosphate (R01068, EC 4.1.2.13). Catalysed by fructose-bisphosphate aldolase, class II: fbaA_1 (GCM100_32430), fbaA_2 (GCM100_34740).
  D-Glyceraldehyde 3-phosphate <=> Glycerone phosphate (R01015, EC 5.3.1.1). Catalysed by triosephosphate isomerase (TIM): tpiA (GCM100_18220).
  D-Fructose 1-phosphate <=> Glycerone phosphate + D-Glyceraldehyde (R02568, EC 4.1.2.13). Catalysed by fructose-bisphosphate aldolase, class II: fbaA_1, fbaA_2.
  D-Sorbitol => alpha-D-Glucose. D-Sorbitol + Oxygen <=> alpha-D-Glucose + Hydrogen peroxide (R11620, EC 1.1.3.41). Catalysed by alditol oxidase: GCM100_05210.
  D-Allose 6-phosphate <=> D-Allulose 6-phosphate (R09030, EC 5.3.1.6). Catalysed by ribose 5-phosphate isomerase B: GCM100_10610.
  Mannitol <=> D-Fructose. Mannitol + NAD+ <=> D-Fructose + NADH + H+ (R00868, EC 1.1.1.67). Catalysed by mannitol 2-dehydrogenase: GCM100_20140.
